Regulon: PK28823.1 targets (part 1 of 3)
Species: Cannabis sativa
Database: PlantRegMap
Method: promoter scan with the factor's binding motif, no further support

Genes with the motif in their promoter (6212):
PK01321.1 PK27616.1 PK02052.8 PK15484.2 PK26497.1_2 PK16506.1_6 PK19551.1_2 PK05326.3 PK25512.1 PK12844.1 PK07751.1_2 PK02631.1 PK10080.2_2 PK23554.1_2 PK20025.1 PK21799.1 PK04374.3 PK04117.1 PK18306.1 PK14006.1 PK20359.1 PK26910.1 PK10049.1_3 PK27750.1_2 PK07512.1_3
PK03906.3 PK07050.1 PK24864.1_2 PK21971.1_4 PK18107.1 PK11335.1 PK15007.1 PK03815.1 PK19035.1_5 PK15637.2 PK23379.1 PK23185.1 PK28148.1_2 PK04242.3 PK07330.3 PK25773.1 PK28418.1_8 PK20426.1 PK02054.1 PK05334.1 PK01100.4_3 PK11399.1_2 PK10809.1_2 PK29658.1 PK18089.1
PK18462.1_2 PK27338.1 PK13139.1_4 PK00102.1 PK24809.1 PK03632.3 PK15671.2_2 PK01232.4 PK06374.1 PK11615.1_2 PK10917.1 PK02782.1_2 PK17040.1_2 PK20256.1_2 PK15159.1_3 PK04158.1 PK08317.1 PK00392.1_4 PK06607.1_2 PK07787.2 PK15558.2 PK25653.1 PK04533.1_3 PK25064.1_2 PK12234.1
PK06093.1 PK26322.1 PK11855.1 PK03478.1_2 PK07091.2_2 PK04577.1 PK17269.1 PK15188.1 PK12140.1 PK11131.1 PK24495.2 PK16955.1 PK04120.1 PK17234.2_2 PK22439.1 PK29499.1_2 PK16299.1_97 PK13144.1 PK03362.1_2 PK12275.4_2 PK14084.1 PK08422.1_2 PK00976.2 PK10492.5 PK15715.1
PK00463.1_2 PK04788.2_2 PK05198.1 PK24524.1_2 PK19278.1 PK27803.1 PK29603.1 PK00390.2_5 PK18930.1_2 PK01554.1_4 PK06491.2_2 PK05809.1 PK22969.1_5 PK27289.1 PK05055.1 PK26596.1 PK01146.6_3 PK02902.4_2 PK01487.1_526 PK22310.1 PK08027.1_3 PK03279.4_3 PK05100.1_3 PK29202.1 PK11310.2
PK28426.1_4 PK22897.1_2 PK04815.1 PK26647.1 PK29400.1 PK02751.1_2 PK14751.1 PK18579.1_2 PK24940.1 PK04085.1 PK06792.2 PK15462.5 PK28227.1_2 PK04840.1 PK28582.1_2 PK14665.7 PK11397.1 PK03191.1 PK09197.1 PK26134.1_4 PK14220.1 PK16894.1 PK22802.1_2 PK10276.1 PK16462.2
PK08130.1_4 PK02987.3 PK17322.1_2 PK09494.1 PK14024.1_2 PK11132.1 PK22306.1_3 PK08897.1 PK17136.2 PK05843.4_3 PK26996.1 PK21105.1 PK22514.1 PK14844.2_3 PK05281.1 PK15140.1 PK04958.1 PK12769.1 PK06086.1_2 PK02083.3_2 PK17963.1 PK06661.1_2 PK18287.1 PK04554.2_2 PK28537.1
PK17369.9_3 PK07314.1_3 PK06719.1 PK02711.1_4 PK26134.1 PK10798.1 PK00442.1 PK17016.1_2 PK28395.1_2 PK02905.1 PK28506.1 PK11280.1 PK00659.1 PK09645.1 PK10489.1 PK27070.1_293 PK26127.1 PK10227.1 PK09965.1 PK13577.1_2 PK04914.1_3 PK25460.1 PK05220.1 PK11261.6_2 PK21968.1
PK09196.1_2 PK20759.1 PK25450.1_2 PK12363.1 PK22556.1_3 PK07597.1_2 PK09266.1_4 PK08968.1 PK06780.1 PK03279.2_2 PK17723.1_4 PK16519.1 PK23503.1 PK01377.2_8 PK08191.1 PK00327.2 PK03994.1 PK04286.3 PK25569.1 PK27070.1_505 PK24581.1 PK19724.1 PK11018.1_36 PK15329.1_3 PK02674.1_3
PK25837.1 PK19902.1 PK16625.1_2 PK03960.2 PK12959.1 PK21952.1_25 PK09446.1_8 PK03376.1 PK03427.1_3 PK17266.2 PK15594.1_2 PK29161.1 PK11816.1_2 PK16092.1 PK09235.1_3 PK10122.6 PK07119.1_3 PK21534.1_3 PK13985.6 PK11070.1_4 PK05437.1_2 PK23348.1 PK20887.1 PK00133.1 PK20893.1
PK15393.1 PK23926.1 PK18723.1 PK00052.1_3 PK23000.1_2 PK03928.1 PK17287.1 PK10903.2 PK12220.3_2 PK20339.1 PK27707.1_2 PK06795.1_2 PK10622.1_2 PK02748.1_5 PK15786.1 PK02868.1 PK12651.2_2 PK09733.1 PK27236.2 PK12007.6 PK13701.1_2 PK05280.1 PK22423.1_2 PK23059.1 PK04382.1
PK13881.1 PK10029.1 PK18462.1 PK01217.1 PK18998.1 PK14341.1_2 PK23863.1_2 PK03978.2_3 PK03431.1_2 PK28179.1 PK03189.1 PK01897.1 PK18614.1 PK15323.2_5 PK13136.18 PK10068.3 PK01242.1 PK09324.1_2 PK15665.1 PK01495.1 PK02487.1 PK03861.2_2 PK20560.2 PK07515.1_3 PK28205.2
PK11070.2_2 PK03144.1 PK21893.1_2 PK19113.1_2 PK11371.1 PK04111.2 PK20030.1_2 PK22458.1_2 PK11466.1 PK24804.1_2 PK13789.1 PK21289.1 PK22839.1_3 PK07949.1_3 PK12601.1 PK25085.1 PK01915.3_3 PK15164.1_3 PK06086.3 PK18379.2_3 PK07512.1_2 PK07060.1 PK23167.1 PK05413.1 PK19792.1_2
PK06804.1_2 PK04120.2 PK25630.1 PK09745.2 PK16239.2 PK04528.2 PK11197.1 PK12525.2_2 PK17376.1 PK03315.2 PK27235.1_2 PK14590.1 PK13965.1 PK16299.1_378 PK00444.1_2 PK03024.1 PK14528.1_2 PK11176.1_2 PK01656.2_3 PK26688.1 PK17560.2_2 PK18655.1 PK29528.1 PK13880.2_3 PK25171.1_5
PK24312.1 PK04272.1 PK05403.2_2 PK16264.1_2 PK13019.1 PK02698.1 PK07700.1 PK28805.1 PK09753.2 PK14398.2_2 PK09796.2 PK11232.1 PK15449.1_2 PK13924.2 PK15059.1_3 PK00665.1 PK11897.1 PK15062.1_4 PK13004.1 PK06588.2 PK13930.1 PK03149.1_2 PK10979.1_2 PK11056.1 PK13831.1_2
PK21874.1 PK22400.1_2 PK08801.1_3 PK03041.2 PK15202.1_3 PK18131.3_2 PK01670.1_4 PK26423.1 PK12423.2 PK03261.1_2 PK00260.1_154 PK25737.1 PK07090.1_3 PK15411.1 PK03149.2 PK28896.1 PK29699.1 PK06054.2_3 PK14112.1_4 PK02913.3 PK08069.1 PK27070.1_349 PK28496.1 PK09425.1_3 PK05202.1_7
PK10784.2 PK22067.2_3 PK22102.1 PK26470.1_2 PK18889.1 PK21110.1_2 PK23747.1_2 PK13205.1_3 PK00479.2_2 PK10865.2 PK29814.1 PK04479.1_4 PK13300.1 PK15168.1_2 PK17519.2_2 PK07505.2_5 PK11628.1 PK26279.1 PK17369.9_8 PK06351.2_2 PK01269.5 PK03054.1_2 PK26909.1 PK05013.1 PK07611.1_2
PK10022.1 PK22269.1 PK14521.1 PK26875.1_2 PK03349.2 PK15744.1_4 PK01330.1 PK26402.1_5 PK11949.6 PK05080.2_3 PK05984.8 PK03122.1_2 PK17369.9_5 PK21310.1 PK23189.1_2 PK07999.1 PK05080.1_3 PK01737.1_2 PK13065.1 PK06033.1 PK27070.1_282 PK15239.1 PK10312.1 PK09526.2 PK06332.1
PK18930.1 PK07378.1_2 PK00202.6 PK28426.1 PK13980.2_2 PK16011.1 PK16299.1_53 PK12657.3_3 PK25127.1_2 PK04227.1_3 PK17369.9_17 PK13184.1 PK22889.1_2 PK07615.2_3 PK21139.1_2 PK21936.1 PK11174.1 PK10032.1_4 PK02930.1 PK15030.1 PK29168.1_3 PK04417.2 PK25366.1 PK07032.1_4 PK00736.1
PK07071.1_2 PK05236.2_2 PK18413.1 PK05117.2 PK10260.1_2 PK09420.1_3 PK15357.1_2 PK24499.1 PK14251.1 PK10329.1 PK09861.1_4 PK24605.1_15 PK13308.1 PK05090.2 PK02490.1 PK02962.1_2 PK10253.1 PK05538.3_2 PK21353.2_3 PK19026.1 PK06915.1_2 PK25646.1 PK08156.1 PK07706.3_4 PK03171.1
PK15455.1_2 PK04178.1_2 PK19414.1_4 PK07058.1 PK05513.1_3 PK06080.1_2 PK05572.6 PK24073.1_3 PK23555.1_4 PK11070.1_2 PK25616.1_2 PK14275.2 PK01622.1_3 PK02168.1_2 PK02611.2_4 PK02487.2 PK14033.1 PK15801.1_2 PK02987.4_33 PK01904.1_2 PK28775.1_2 PK29518.7 PK00912.1 PK16073.1_23 PK09672.2
PK23348.1_3 PK21587.1 PK28989.1_4 PK10657.1 PK24210.1_4 PK23860.1 PK10657.1_2 PK01146.3 PK14829.1_2 PK01813.1_5 PK04117.1_2 PK22877.1_3 PK12036.1 PK18631.1 PK28077.1 PK00079.1 PK21550.1_2 PK10448.1 PK11610.1_4 PK01507.1 PK15272.1 PK23601.1_2 PK22556.1 PK09855.3_3 PK12378.2_2
PK12155.1_2 PK27443.1_2 PK08374.1_2 PK10122.4_4 PK22769.1_2 PK28391.1 PK27583.1 PK12075.1 PK03191.1_2 PK03795.2 PK03614.1_2 PK00300.1_3 PK17501.2 PK20307.1_2 PK13144.1_2 PK17094.1_2 PK15162.1 PK23931.1 PK29684.1 PK15469.1 PK04619.2_2 PK19060.1 PK10584.2 PK08052.1_2 PK20810.1
PK22307.1 PK03754.1 PK13342.1 PK04702.1_29 PK12278.1 PK27010.1_2 PK25332.1_2 PK06147.1 PK06331.1_2 PK17135.1 PK03087.1 PK09848.1 PK02634.1_2 PK00285.1 PK09067.1 PK24898.1 PK24320.1 PK10735.1 PK07350.1_5 PK03874.1 PK09335.1 PK17339.1_2 PK07949.1_2 PK14202.1 PK14737.1
PK23013.1 PK25517.1 PK04476.1 PK22365.1 PK16182.1_2 PK23144.1 PK04485.1 PK04913.2_2 PK13948.1 PK15996.10 PK04432.1 PK29765.1_3 PK29336.1 PK09114.1_2 PK19957.1 PK09641.1_2 PK16093.1_4 PK14454.2 PK20377.1 PK15311.2_3 PK14970.1_2 PK27686.1 PK05697.1 PK12824.1 PK03279.8
PK18881.1_2 PK16624.2 PK12457.1_2 PK09192.1 PK12601.1_2 PK27547.1_2 PK03049.2_2 PK18562.1 PK24167.1 PK18600.1_3 PK07963.1 PK21699.1_4 PK12273.2_2 PK27428.1 PK14663.1_4 PK05810.1_5 PK16796.2 PK07670.1 PK11947.1 PK04266.1_3 PK19026.2_2 PK11381.1_6 PK20948.1_2 PK25792.1_2 PK12856.1
PK09855.2 PK02081.1 PK28486.1_2 PK15929.1_2 PK06377.5 PK03571.1_3 PK24491.1 PK18682.1_2 PK05342.1_2 PK04876.2 PK09231.1 PK19397.1_3 PK00736.1_2 PK13363.1 PK17268.1 PK24968.1_4 PK27151.1_2 PK24921.1_2 PK05871.1 PK14089.1 PK28688.1_3 PK20015.2 PK17726.1_8 PK12437.1_2 PK12726.2
PK23953.1 PK13701.1 PK14379.1 PK10562.2_2 PK01893.1_5 PK08448.1_3 PK28247.1 PK08814.1_2 PK10052.4_2 PK20893.1_2 PK15365.1_2 PK06614.4_19 PK22690.1 PK10783.1 PK28830.1 PK02165.3 PK17878.1 PK00066.1_2 PK16895.1_2 PK18659.1 PK19562.1 PK06201.1 PK24145.1_3 PK02847.1 PK03814.2
PK28379.1 PK01642.1 PK07934.1_2 PK21456.4 PK22262.1 PK07453.2 PK20511.1 PK05017.2_2 PK03074.1 PK28286.1 PK19002.1 PK03400.3_2 PK09004.2 PK05912.3 PK25030.1 PK20592.1 PK21204.1 PK12772.4 PK04499.1 PK02789.1_3 PK08460.1 PK16448.1_2 PK08430.1 PK10249.1 PK07384.1_2
PK23791.1 PK17707.1_12 PK03407.1_2 PK02543.1_2 PK21124.1 PK06053.1_4 PK16895.1_5 PK11631.1 PK19527.1_2 PK23747.1 PK01408.2 PK14909.1_2 PK01733.4_3 PK29310.1_2 PK20642.2_2 PK20948.1_5 PK12719.1 PK14852.2 PK00345.1_2 PK19932.1_3 PK11283.1 PK05265.2 PK08529.2 PK10260.1 PK29003.1_2
PK07683.1 PK26916.1 PK03790.1_2 PK07377.1 PK04129.2_3 PK29833.1_2 PK04799.1_3 PK04690.1 PK03235.1_3 PK01401.1 PK08474.1 PK02987.2_43 PK25218.1_2 PK18242.1_3 PK15762.1_4 PK20326.1_2 PK17369.9_7 PK19397.1_2 PK26275.1_3 PK06533.1_2 PK22729.2 PK21719.1_2 PK25546.1_2 PK07286.1 PK28181.1
PK29320.1 PK18611.1 PK18611.2 PK11230.1_2 PK21095.1 PK09511.1 PK18215.1_2 PK02834.2 PK02479.1 PK28320.1 PK01810.1 PK12393.2_2 PK24913.1_2 PK09836.1 PK10012.1 PK02576.1_2 PK10811.1 PK11977.3_3 PK12897.1_3 PK24167.1_4 PK02744.1 PK04430.2 PK00578.1_2 PK01320.5 PK04061.1_3
PK09093.3_2 PK29646.1 PK17369.1_2 PK14756.4_3 PK05403.2 PK08370.1_2 PK10490.1 PK06395.1 PK00315.1_2 PK02932.1_20 PK11261.3_3 PK17948.1 PK02289.1_2 PK12007.4 PK18672.1 PK12485.1_2 PK07929.2_2 PK10136.1_3 PK05750.1 PK12607.1 PK06930.2_2 PK07198.5_3 PK03495.1 PK16720.1 PK09960.1
PK03045.2_3 PK13733.1_6 PK24167.1_3 PK03132.1_2 PK05874.1 PK14667.1 PK25278.1_2 PK25030.2 PK02891.1 PK28477.1_2 PK27383.1_2 PK02535.3 PK17554.2_5 PK03054.1 PK11645.1 PK07263.1_4 PK06153.2 PK26756.1_2 PK22928.1_2 PK19771.1 PK16299.1_161 PK02052.1_2 PK02866.1_2 PK21870.1 PK25374.1_3
PK03869.2 PK00702.9 PK07372.1 PK03114.1_3 PK24284.1 PK27921.1 PK18273.1 PK05539.1_2 PK04627.1 PK20383.1 PK20220.1_2 PK06455.1 PK14266.1 PK07426.1_4 PK26331.1 PK27833.1 PK07353.2_3 PK22392.1 PK21162.1_2 PK07478.2 PK14481.1_2 PK01642.1_3 PK21681.1_2 PK13165.1_4 PK04362.3_3
PK15434.3_2 PK24476.1 PK10620.10_4 PK25130.2 PK25246.1_2 PK20041.1_2 PK01719.1 PK16733.1_2 PK09980.1 PK29205.1 PK14630.1 PK06927.1_2 PK19306.1_2 PK11742.1 PK06574.1_3 PK22854.1_2 PK10165.1 PK01504.1 PK05464.1 PK01100.3_2 PK17217.1 PK09254.1 PK04246.1_2 PK20521.1_4 PK02987.4_89
PK06779.4_2 PK08491.1_2 PK24495.1_2 PK02143.1 PK01146.6_2 PK11610.1 PK00285.2 PK04782.1_3 PK02819.1 PK11189.1 PK02823.2 PK06069.2_2 PK19708.5_2 PK15122.1_2 PK03265.1 PK29310.1 PK28374.1 PK22493.1_2 PK12000.1_2 PK09157.1_2 PK07738.1 PK17605.1_2 PK20512.1 PK05272.1_6 PK29710.1_2
PK29453.1 PK12924.1 PK17278.1 PK15795.3 PK18294.1 PK07069.1_2 PK04177.1 PK21501.1 PK06351.2_3 PK10001.1 PK10608.4 PK21645.1 PK22701.1 PK25129.1_2 PK29553.1 PK03330.1 PK20040.1_3 PK04070.1 PK29103.1 PK08579.1 PK18016.2 PK10422.4 PK27235.1 PK21952.1_26 PK06208.1_2
PK20927.1_2 PK09666.1 PK09520.2 PK08904.1 PK13469.1 PK08246.1_3 PK05687.1 PK27721.1_2 PK25808.1_2 PK10672.1_2 PK03862.1_4 PK28949.1 PK22709.1 PK01080.1_2 PK05022.2_2 PK06378.1 PK15857.1 PK09733.1_2 PK03330.1_2 PK12020.1_5 PK10231.1 PK07966.1 PK03405.1_2 PK29257.1 PK00585.2
PK09842.1 PK04845.1 PK29493.1_2 PK22082.1 PK15093.1_2 PK05040.1 PK02957.1_3 PK24859.1_2 PK13362.2 PK23657.1 PK10122.2_3 PK08179.1 PK24628.1_2 PK20453.1_2 PK18494.1 PK06370.1 PK28524.1_2 PK17145.2 PK03407.1 PK14981.2 PK25979.1 PK18060.1 PK02093.1 PK06643.1_2 PK03306.1
PK16752.1 PK14673.1_6 PK06772.1_4 PK07690.1_3 PK03214.2 PK25885.1 PK01993.1 PK10014.1 PK12467.1 PK15311.1_3 PK12308.3_2 PK15462.4 PK20543.2 PK27070.1_173 PK26066.1 PK14695.1 PK16258.4 PK01311.1_3 PK18088.1 PK16479.1 PK23142.1 PK29585.1_4 PK05750.1_3 PK24859.1 PK15675.1
PK08591.1 PK00652.1 PK20228.1 PK14227.1_2 PK27070.1_161 PK28761.1 PK10001.1_2 PK11871.1_2 PK20436.1 PK00172.2 PK26805.1_4 PK11896.1 PK05871.2 PK02908.2 PK28511.1 PK05812.1_2 PK02987.2_46 PK05936.1 PK29849.1 PK03505.1 PK27998.1_2 PK07706.3 PK22040.1_3 PK02936.2_2 PK28296.1
PK06117.2 PK08444.3 PK02957.1_2 PK13119.1 PK13948.2_2 PK28713.1_4 PK03957.1_3 PK12067.1 PK01661.1 PK09454.1_2 PK12945.1 PK07970.1 PK10075.2 PK11118.1_2 PK20802.1 PK00154.1 PK01413.2_2 PK13985.2_2 PK03766.1 PK26271.1_2 PK02987.4_177 PK04323.1_3 PK24664.1_2 PK02060.1 PK11707.1
PK24676.1 PK00285.2_2 PK13856.1 PK19307.1 PK12254.1_2 PK24378.1 PK05270.1 PK01599.1 PK19257.1 PK20987.1 PK16415.1 PK02247.3_3 PK16150.1 PK09695.1_2 PK07558.1_2 PK11550.1 PK22630.2 PK27264.1 PK27522.1_2 PK21952.1_8 PK29812.1 PK21323.1_4 PK27660.1 PK15938.1 PK23379.1_2
PK04983.1 PK10481.1 PK07220.1 PK02917.1_2 PK05896.1 PK23601.1 PK24796.1 PK22442.1 PK02672.1_2 PK00048.1_4 PK23777.2 PK08085.1_3 PK16457.2_6 PK27809.1_2 PK11452.2 PK07197.1_2 PK16566.1_3 PK16299.1_332 PK04497.2 PK08497.1 PK07532.1_4 PK27838.1 PK04643.1_3 PK19310.1 PK25198.1
PK21668.1_2 PK11825.1_2 PK14033.2 PK04723.1_2 PK13985.3 PK26530.1 PK18208.3 PK17693.1_2 PK05998.3 PK24437.1_3 PK26344.1 PK26934.1_2 PK10900.2_2 PK07305.1 PK25564.1_2 PK21034.1 PK29383.1 PK00877.1 PK04914.1 PK25579.1 PK01551.1 PK21668.1 PK03232.2 PK07709.3 PK19686.1_3
PK28921.1 PK13954.1_2 PK04492.3 PK11929.1 PK27081.1_2 PK17322.1 PK21827.1 PK06377.2 PK27070.1_466 PK19179.1_3 PK27314.1 PK10676.2 PK02987.4_64 PK11602.6 PK22277.1 PK08144.2 PK26178.1_3 PK09254.1_2 PK22832.1_2 PK19561.1 PK29765.1 PK23695.1_2 PK05701.1_2 PK09228.2_2 PK08138.1
PK06607.2 PK03306.1_2 PK10213.1 PK04957.1 PK20550.1 PK28315.1 PK08911.1_2 PK08140.1 PK28739.1 PK12031.1 PK01029.1 PK10840.3 PK09072.1 PK14129.1 PK05843.3 PK26913.1_3 PK06691.2 PK15455.1 PK17369.9 PK12736.1 PK07894.1_3 PK25182.1_3 PK25215.1 PK07574.2 PK24605.1_17
PK18406.2 PK27881.1 PK14919.1 PK03920.1 PK08314.1_5 PK02608.1_2 PK12210.1_2 PK19216.1_2 PK11603.1_2 PK26437.1 PK05752.1_2 PK12143.1 PK20927.1 PK10348.1 PK20664.1_2 PK12195.1_2 PK14645.3 PK21376.1 PK23982.2_4 PK01045.3 PK27070.1_90 PK21793.1_2 PK14951.1 PK13119.1_3 PK11819.1
PK22287.1 PK05752.1_3 PK06612.3_4 PK09377.1 PK16588.1 PK24605.1 PK01113.1_2 PK12273.1_2 PK17405.1 PK12147.1_2 PK13530.1_3 PK17038.1 PK00087.1_3 PK13346.1_3 PK11507.1 PK18184.1 PK28960.1 PK23917.1 PK21248.1_4 PK04005.1 PK02140.1_2 PK29467.1_3 PK06959.1 PK12041.1 PK26797.1
PK02872.2 PK01413.2_3 PK15834.2_3 PK02265.1_2 PK16299.1_70 PK06806.1_3 PK03186.1 PK25841.1_2 PK24954.1_2 PK15164.1_2 PK23724.1 PK23493.1_3 PK00839.1_2 PK02607.1 PK13557.1 PK09845.2_3 PK11261.1_2 PK21684.1_3 PK20168.1 PK11170.4_2 PK20504.2_3 PK04499.1_3 PK11423.1_3 PK08417.1 PK21420.4
PK09948.3 PK09590.1 PK05681.2_5 PK10473.1 PK13606.1_2 PK17561.2 PK17996.1_2 PK13545.1 PK06792.1 PK22334.1 PK18711.1_6 PK11070.1 PK11083.1 PK29306.1_2 PK17813.2 PK10505.1_4 PK05703.1_2 PK05133.1_3 PK26423.1_2 PK21678.1 PK02821.1 PK02664.2_2 PK19005.1 PK02037.2_3 PK21100.1
PK04965.1 PK27383.1 PK06290.1_2 PK02587.1_6 PK21257.1_3 PK14739.1_2 PK15237.1 PK15136.2_2 PK01970.3_16 PK23531.1_2 PK23983.1_2 PK20664.1 PK17369.1_58 PK09089.1_6 PK09721.1_2 PK25054.1 PK24545.1 PK11945.1_2 PK21691.1_4 PK18873.1_3 PK16660.1 PK10377.2_3 PK24351.1_2 PK05278.1 PK29204.1_3
PK12552.1_2 PK02987.4_43 PK13075.1 PK21560.3 PK07276.2 PK02611.1_3 PK07286.2 PK23721.1_2 PK11492.1 PK09855.3 PK27662.1_2 PK24590.1 PK26637.1_2 PK03836.1_5 PK03837.1_3 PK22178.1_2 PK14956.1 PK26337.1_3 PK29185.1 PK02677.15 PK18919.1 PK22780.1 PK07343.2 PK15136.2 PK19026.2
PK29527.1 PK08431.1_2 PK07311.1_2 PK11335.2 PK19296.1 PK15608.1 PK07552.1 PK20664.2 PK19607.1 PK14620.1 PK06661.1_3 PK02035.1_5 PK24921.1_3 PK17738.1 PK22273.1 PK21908.1 PK25573.1 PK27365.1 PK00315.1_3 PK13294.2 PK11908.3_3 PK23773.1_2 PK18292.1_3 PK06659.1_2 PK25363.1_5
PK19138.1 PK28467.1 PK25182.1_2 PK17607.1_2 PK13655.1 PK13846.1 PK00281.1_3 PK21733.1 PK15017.3_2 PK12140.1_4 PK18999.1 PK11682.1 PK28387.1 PK15624.1 PK25596.1 PK05166.3 PK06525.1 PK24792.1 PK15665.1_2 PK09355.1_3 PK10068.1 PK05014.1_3 PK16425.1 PK21253.1 PK07526.1
PK04776.1 PK04292.1 PK07343.1 PK02210.1 PK24605.1_3 PK10855.1_5 PK00091.5 PK10433.2_2 PK28920.1_3 PK00877.2_2 PK17369.9_13 PK15213.1_3 PK09750.2 PK02379.4 PK04158.2 PK28614.1 PK08451.2_2 PK27043.1 PK14403.1 PK13398.1 PK24804.1_3 PK02351.2 PK19541.2 PK10900.5 PK25419.1
PK13136.3 PK15136.1_3 PK14047.1 PK23565.2_2 PK25494.1_2 PK20841.1_3 PK09825.1 PK10836.14_3 PK06485.1 PK04497.1 PK05309.1_3 PK16196.1 PK11471.1 PK05908.1 PK13866.1 PK16724.1_3 PK09946.1_2 PK23200.1_3 PK23445.1_2 PK01865.1_2 PK25494.1 PK02819.1_2 PK25218.1 PK00352.2_2 PK16552.1_2
PK24262.1 PK22445.1_2 PK25389.1_3 PK20504.1_4 PK11305.1_2 PK23773.1_3 PK14345.1 PK24617.1 PK04088.2_2 PK05304.1 PK08994.1 PK16335.1_2 PK14431.1_2 PK10377.3_3 PK06523.1_3 PK02157.2_2 PK02635.1_2 PK25872.1 PK15462.4_2 PK18659.1_2 PK26747.1 PK11420.2 PK21570.2 PK29302.1_3 PK17499.1
PK00309.1 PK22342.1 PK10203.1_2 PK01669.1_2 PK11414.2_3 PK15005.1 PK15019.1_3 PK11420.3 PK00010.1 PK02596.1 PK12027.2 PK08980.2_2 PK10498.1_4 PK21568.1 PK12972.1_3 PK29782.1 PK13561.1_3 PK10953.3 PK13334.1_2 PK14065.1 PK02691.4 PK00598.1 PK04161.2 PK25804.1 PK11287.2
PK00133.1_2 PK06546.1 PK28391.1_2 PK01495.1_2 PK10561.1 PK18642.1_2 PK01380.4 PK07330.2 PK15059.1_2 PK23451.1_2 PK05113.1 PK17231.1 PK04499.1_2 PK00237.1 PK07715.1 PK03879.1 PK06863.1 PK01661.1_3 PK00449.3 PK16419.1 PK17074.2_2 PK09006.1 PK24663.1_2 PK21065.1_2 PK20063.2
PK14521.1_2 PK26669.1 PK02987.2_188 PK00513.1 PK12427.1_6 PK29867.1 PK23978.1 PK18780.1_2 PK05806.1 PK08935.3 PK24433.1_3 PK09017.1 PK02802.3_2 PK24884.1 PK13420.2_2 PK02987.2_56 PK18254.1_2 PK10598.1_2 PK22762.1 PK06354.1 PK14696.1_3 PK23565.2 PK12651.1_2 PK12036.1_2 PK23419.1_2
PK09898.1 PK28775.1_3 PK09276.1 PK25517.1_2 PK08737.1_4 PK06829.1 PK02509.1_3 PK08805.1 PK02877.1 PK00445.1_2 PK04775.1 PK01972.4_3 PK07829.1_2 PK17212.1 PK12617.1 PK26178.1 PK06770.1 PK08795.1 PK25130.1 PK10121.1 PK11632.1_2 PK29240.1_2 PK12784.1 PK18840.1 PK05966.1
PK05509.1_2 PK29814.1_2 PK12212.1_3 PK16604.1 PK27995.1 PK27070.1_452 PK06013.2 PK08656.1 PK29751.1_5 PK13733.1_4 PK06679.1 PK00976.1 PK18653.1 PK00390.1 PK16942.1 PK28889.1 PK05276.1 PK04619.2 PK08576.2 PK00091.2_2 PK15085.1 PK23202.1 PK03654.1 PK21662.1 PK18116.1
PK23844.1 PK16106.1 PK21242.1 PK29518.2 PK04161.1 PK10133.1 PK23428.1 PK01702.1 PK11421.1 PK18266.1_2 PK09654.1_4 PK22067.2 PK24674.1_4 PK16241.5 PK01091.1 PK09447.1_3 PK09182.1_2 PK26527.1 PK10432.2_2 PK21597.1_2 PK07122.1 PK00479.1 PK03104.1_2 PK02795.1_2 PK20536.1
PK05784.6 PK10377.2_4 PK16510.1 PK02946.1_2 PK00841.1 PK05094.7_2 PK01816.1_2 PK18968.2 PK03854.7 PK28775.1 PK14710.1 PK11018.1_6 PK13994.1 PK26044.1_2 PK16367.2 PK18189.1 PK14497.2 PK23680.1 PK06866.2_2 PK27561.1_3 PK22733.1 PK09200.1 PK27882.1 PK17751.3 PK26315.1
PK00231.2 PK11446.1_5 PK16299.1_368 PK09324.1_3 PK27070.1_59 PK16962.1_3 PK04111.2_2 PK15319.1_2 PK26934.1_3 PK09957.1_2 PK13585.1_2 PK09998.1 PK25283.1 PK27999.1 PK27462.1 PK26559.1 PK07119.1_2 PK07075.1 PK07419.1_2 PK13799.2_3 PK04111.2_4 PK08381.2 PK07690.1 PK17160.1 PK00017.1_2
PK09226.1 PK27785.1 PK08027.3_3 PK28968.1 PK19239.1 PK12849.3 PK02677.2_82 PK29386.1 PK13481.1_2 PK17372.1 PK03744.4_2 PK00330.1_4 PK07816.1 PK09782.1 PK00219.1 PK15834.1_3 PK02978.1_3 PK27010.1 PK08576.1 PK02957.1_7 PK14956.2 PK00733.1 PK17856.1_2 PK02651.1_5 PK05536.1
PK00692.1_2 PK18009.1 PK16953.1_3 PK18266.1 PK24698.1_2 PK04201.1 PK05014.1_4 PK16862.1 PK27858.1_2 PK14256.1 PK18558.1_6 PK02583.1_2 PK21140.1 PK12051.2 PK29427.1_2 PK10194.1 PK02787.1_4 PK00739.3 PK00202.7_5 PK02152.1 PK01441.1 PK05430.1 PK26646.1_2 PK02677.2_170 PK03182.1
PK11280.1_2 PK01594.1 PK13371.1_4 PK11197.2 PK19330.1 PK26410.1_2 PK05946.2 PK27480.1 PK18375.1_2 PK04914.1_2 PK20900.1 PK12772.4_2 PK01305.1_2 PK22939.1_2 PK09675.1_2 PK27952.1 PK21373.1_3 PK27070.1_630 PK10870.1 PK12676.2_3 PK12849.1 PK01977.1 PK08153.1 PK14283.1_4 PK13503.1_4
PK15665.2_3 PK28749.1_3 PK03232.2_2 PK25618.1 PK21373.1 PK07310.1 PK13492.1_2 PK17016.1_3 PK16299.1_169 PK16943.2 PK01194.1_3 PK27008.1_4 PK07494.1 PK09502.1_2 PK12457.4 PK27754.1 PK24096.1 PK29439.1 PK12581.1 PK10138.1_2 PK03461.1 PK14756.2_6 PK29301.1 PK02428.1_3 PK16502.1_3
PK18290.1_2 PK28582.1 PK01868.1_3 PK19616.1 PK01659.1_2 PK07064.1_2 PK11332.1 PK08387.3 PK09898.1_2 PK17524.2 PK12779.1 PK04517.1 PK01023.14_146 PK24421.1 PK04181.1 PK27008.1_5 PK09349.1 PK27034.1 PK26633.1 PK15831.1_6 PK08519.1 PK06129.4_2 PK14216.1_2 PK13561.1_2 PK23975.1
PK12927.1_2 PK13578.1 PK22423.1_3 PK10411.1 PK20339.1_2 PK17432.1 PK10490.2_2 PK14765.1_2 PK07728.1 PK19176.1 PK11056.3 PK02838.10 PK01127.1_2 PK15592.1_3 PK02677.2_43 PK20051.1 PK02727.2_2 PK11591.1 PK01387.1 PK09556.1_2 PK24941.1 PK26898.1 PK19733.1 PK06523.3 PK02321.1_2
PK01568.1_2 PK04852.1 PK04432.1_2 PK03978.3_2 PK24625.1_2 PK09441.1_2 PK28461.1 PK04277.1_2 PK28935.1 PK07782.1 PK06995.2_2 PK16352.2 PK04829.2_2 PK07276.2_2 PK06491.2 PK11669.1_2 PK26492.1 PK18027.1_5 PK20656.1_2 PK05707.1_4 PK27662.2_2 PK05452.1 PK12090.1 PK14447.1_4 PK16457.1_6
PK14398.2 PK12663.2 PK13985.3_2 PK14374.1 PK24737.1 PK09441.1 PK26076.1_2 PK17721.1 PK12598.3 PK10857.1_5 PK25343.1_3 PK00765.1 PK08443.2 PK03049.1_2 PK01311.1_2 PK05128.2 PK05423.3_2 PK10798.1_2 PK01840.1_2 PK06013.2_2 PK12700.1_2 PK06485.1_2 PK20168.1_3 PK02493.1_4 PK07354.2
PK17369.1_35 PK00032.2_2 PK17640.1 PK11733.1_2 PK28680.1_2 PK10203.1 PK24251.1_2 PK24218.1 PK18522.1_2 PK12961.1 PK21952.1_6 PK25901.1 PK07894.1_2 PK00275.2_3 PK08456.3 PK18734.2 PK15294.1_2 PK17408.1 PK05866.2_2 PK24829.1 PK16299.1_175 PK04991.1 PK24770.1 PK22525.1_3 PK11794.1
PK03814.1 PK11118.1 PK02083.4_2 PK10276.1_3 PK11949.3 PK04440.3 PK04593.1 PK04088.1_2 PK02987.2_42 PK18494.1_2 PK02077.1 PK12525.1_2 PK13430.2_2 PK12772.1_3 PK16241.6 PK00876.8 PK01988.1 PK00039.10 PK13294.2_2 PK15115.1 PK02487.1_3 PK24607.1 PK14447.1_3 PK00353.2 PK25154.1
PK17525.1 PK06574.1 PK04280.1_2 PK13527.1_2 PK14578.3 PK16249.2 PK06997.1_3 PK18131.3 PK23214.1 PK22998.1_2 PK02727.1_4 PK14514.1 PK24555.1 PK22870.1_4 PK07688.3_3 PK00689.1_2 PK20820.1_3 PK06053.1_3 PK03390.1 PK03744.2 PK12273.2_3 PK18984.1 PK17823.1_10 PK05912.1_6 PK01719.1_3
PK07882.1_2 PK08703.1 PK09998.2 PK24762.1_2 PK10821.1 PK12705.1_2 PK07615.2 PK08268.2 PK28340.1 PK20933.1_2 PK05278.1_2 PK02802.1 PK03104.1_3 PK21111.1_2 PK03298.1 PK20948.1 PK01655.1 PK04161.1_2 PK00652.1_2 PK24296.1_2 PK13113.1 PK17266.1 PK03744.2_2 PK13585.1 PK09189.1
PK03454.3_3 PK04767.1 PK16115.1 PK12673.1_2 PK02181.1 PK17234.2 PK24398.1 PK02151.2 PK23544.1 PK10983.5_21 PK28582.1_3 PK21865.1_2 PK26827.1_2 PK20241.1 PK13954.1_5 PK00465.2 PK15244.1 PK14063.2 PK17813.1 PK25262.1 PK14283.2_5 PK18669.1_2 PK14966.1_2 PK05104.2 PK16299.1_9
PK07837.1 PK17720.1 PK14962.2 PK01137.1 PK00876.2 PK07017.1 PK03543.1_2 PK14384.1_3 PK29204.1_4 PK07706.2_2 PK12283.1 PK13540.1 PK04430.1_4 PK01396.1_3 PK19300.1 PK04885.1_2 PK13327.1 PK18962.2 PK09765.1 PK05746.1_2 PK04092.1_2 PK18978.1_2 PK25296.2_2 PK10073.30 PK08875.1
PK12983.1 PK24386.2_2 PK14689.1 PK27894.1 PK25034.1 PK09869.1 PK23839.1_2 PK13779.1 PK16897.5 PK06683.1 PK18324.1 PK02033.3 PK06535.3 PK28447.1_4 PK23356.1 PK04643.1_2 PK27940.1 PK10618.1 PK15766.1_2 PK19958.1_3 PK11312.1_2 PK01477.1_2 PK10632.1_2 PK12131.4_2 PK20718.1
PK10056.2 PK17369.9_4 PK22510.1 PK02960.1 PK27257.1 PK06486.1_2 PK02908.1 PK04492.1_3 PK14089.1_2 PK08827.1 PK15996.5 PK29849.1_2 PK27106.1_15 PK18774.2 PK16527.1 PK05598.2 PK09166.1_3 PK02583.1 PK11649.1 PK25034.1_3 PK27070.1_71 PK18417.1 PK11446.1_3 PK19255.1 PK24199.1_2
